Organism: Hordeum vulgare
Source: MapMan bin assignment (PLAZA 5.0)

Genes assigned to this bin (1):
- Horvu_MOREX_3H01G002400

MapMan bin: DNA damage response > DNA damage sensing and signalling > DNA double-strand break response kinase (ATM)
Identifier: 14.1.1
Parent bin: DNA damage response > DNA damage sensing and signalling
